MapMan bin: Nucleotide metabolism > pyrimidines > catabolism > cytidine deaminase (CDA)
Species: Beta vulgaris subsp. vulgaris
Database: MapMan bin assignment (MapMan store resource 534)
Identifier: 6.2.4.2
Parent bin: Nucleotide metabolism > pyrimidines > catabolism

Genes assigned to this bin (1):
- bv_008100_rggz
